MapMan bin: Cytoskeleton organisation > microfilament network > actin polymerisation > actin-depolymerizing factor (ADF)
Species: Manihot esculenta
Database: MapMan bin assignment (MapMan store resource 540)
Identifier: 20.2.2.8
Parent bin: Cytoskeleton organisation > microfilament network > actin polymerisation

Genes assigned to this bin (16):
- LOC110602682 (actin-depolymerizing factor)
- LOC110610698 (actin-depolymerizing factor)
- LOC110612898 (actin-depolymerizing factor 2)
- LOC110613066 (actin-depolymerizing factor 2)
- LOC110613286 (actin-depolymerizing factor 5)
- LOC110615317 (actin-depolymerizing factor)
- LOC110615645 (actin-depolymerizing factor)
- LOC110617136 (actin-depolymerizing factor 7)
- LOC110619768 (actin-depolymerizing factor 1)
- LOC110621220 (actin-depolymerizing factor 2)
- LOC110625335 (actin-depolymerizing factor 2)
- LOC110626137 (actin-depolymerizing factor 5)
- LOC110626920 (actin-depolymerizing factor 2)
- LOC110630201 (actin-depolymerizing factor)
- manes.01g062900
- manes.14g025700
